Organism: Halobacillus aidingensis. Proteins placed by automatic annotation (unreviewed entries).

Sub-pathway: 2-hydroxy-3-oxobutyl phosphate from D-ribulose 5-phosphate
Step 1 of 1: 3,4-dihydroxy-2-butanone-4-phosphate synthase (EC 4.1.99.12); GTP cyclohydrolase II (EC 3.5.4.25). Genes: ribBA (SAMN05421677_11619, A0A1H0RSQ4)
  D-ribulose 5-phosphate = (2S)-2-hydroxy-3-oxobutyl phosphate + formate + H(+) [RHEA:18457]
  GTP + 4 H2O = 2,5-diamino-6-hydroxy-4-(5-phosphoribosylamino)-pyrimidine + formate + 2 phosphate + 3 H(+) [RHEA:23704]

Sub-pathway: 5-amino-6-(D-ribitylamino)uracil from GTP
Step 2 of 4: diaminohydroxyphosphoribosylaminopyrimidine deaminase (EC 3.5.4.26); 5-amino-6-(5-phosphoribosylamino)uracil reductase (EC 1.1.1.193). Genes: SAMN05421677_11621 (A0A1H0RSX5)
  2,5-diamino-6-hydroxy-4-(5-phosphoribosylamino)-pyrimidine + H2O + H(+) = 5-amino-6-(5-phospho-D-ribosylamino)uracil + NH4(+) [RHEA:21868]
  5-amino-6-(5-phospho-D-ribitylamino)uracil + NADP(+) = 5-amino-6-(5-phospho-D-ribosylamino)uracil + NADPH + H(+) [RHEA:17845]

Sub-pathway: riboflavin from 2-hydroxy-3-oxobutyl phosphate and 5-amino-6-(D-ribitylamino)uracil
Step 1 of 2: 6,7-dimethyl-8-ribityllumazine synthase (EC 2.5.1.78). Genes: ribH (SAMN05421677_11618, A0A1H0RSK0)
  (2S)-2-hydroxy-3-oxobutyl phosphate + 5-amino-6-(D-ribitylamino)uracil = 6,7-dimethyl-8-(1-D-ribityl)lumazine + phosphate + 2 H2O + H(+) [RHEA:26152]

Pathway: riboflavin biosynthesis (cofactor biosynthesis) in Halobacillus aidingensis.
